# Histidine metabolism - Burkholderia pyrrocinia
KEGG pathway bpyr00340
Organism: Burkholderia pyrrocinia (Prokaryotes > Bacteria > Betaproteobacteria > Burkholderia)
The steps and any description are KEGG's general ones. This genome's genes are matched to them by orthology.
Class: Metabolism > Amino acid metabolism

[Histidine biosynthesis, PRPP => histidine (module M00026, complete in this genome)]
(1) 5-Phospho-alpha-D-ribose 1-diphosphate <=> 1-(5-Phospho-D-ribosyl)-ATP. 1-(5-Phospho-D-ribosyl)-ATP + Diphosphate <=> ATP + 5-Phospho-alpha-D-ribose 1-diphosphate (R01071, EC 2.4.2.17). Catalysed by ATP phosphoribosyltransferase: hisG (ABD05_07780); ATP phosphoribosyltransferase regulatory subunit: hisZ (ABD05_15190).
(2) 1-(5-Phospho-D-ribosyl)-ATP => Phosphoribosyl-AMP. 1-(5-Phospho-D-ribosyl)-ATP + H2O <=> Phosphoribosyl-AMP + Diphosphate (R04035, EC 3.6.1.31). Catalysed by phosphoribosyl-ATP pyrophosphohydrolase: ABD05_07825.
(3) Phosphoribosyl-AMP => 5-(5-Phospho-D-ribosylaminoformimino)-1-(5-phosphoribosyl)-imidazole-4-carboxamide. Phosphoribosyl-AMP + H2O <=> 5-(5-Phospho-D-ribosylaminoformimino)-1-(5-phosphoribosyl)-imidazole-4-carboxamide (R04037, EC 3.5.4.19). Catalysed by phosphoribosyl-AMP cyclohydrolase: ABD05_07820.
(4) 5-(5-Phospho-D-ribosylaminoformimino)-1-(5-phosphoribosyl)-imidazole-4-carboxamide <=> N-(5'-Phospho-D-1'-ribulosylformimino)-5-amino-1-(5''-phospho-D-ribosyl)-4-imidazolecarboxamide (R04640, EC 5.3.1.16). Catalysed by phosphoribosylformimino-5-aminoimidazole carboxamide ribotide isomerase: ABD05_07810.
(5) N-(5'-Phospho-D-1'-ribulosylformimino)-5-amino-1-(5''-phospho-D-ribosyl)-4-imidazolecarboxamide => D-erythro-1-(Imidazol-4-yl)glycerol 3-phosphate. N-(5'-Phospho-D-1'-ribulosylformimino)-5-amino-1-(5''-phospho-D-ribosyl)-4-imidazolecarboxamide + L-Glutamine <=> D-erythro-1-(Imidazol-4-yl)glycerol 3-phosphate + 1-(5'-Phosphoribosyl)-5-amino-4-imidazolecarboxamide + L-Glutamate (R04558, EC 4.3.2.10). Catalysed by imidazole glycerol-phosphate synthase subunit HisF: ABD05_07815; imidazole glycerol-phosphate synthase subunit HisH: hisH (ABD05_07805).
(6) D-erythro-1-(Imidazol-4-yl)glycerol 3-phosphate => 3-(Imidazol-4-yl)-2-oxopropyl phosphate. D-erythro-1-(Imidazol-4-yl)glycerol 3-phosphate <=> 3-(Imidazol-4-yl)-2-oxopropyl phosphate + H2O (R03457, EC 4.2.1.19). Catalysed by imidazoleglycerol-phosphate dehydratase: ABD05_07795.
(7) 3-(Imidazol-4-yl)-2-oxopropyl phosphate <=> L-Histidinol phosphate. L-Histidinol phosphate + 2-Oxoglutarate <=> 3-(Imidazol-4-yl)-2-oxopropyl phosphate + L-Glutamate (R03243, EC 2.6.1.9). Catalysed by histidinol-phosphate aminotransferase: ABD05_04065, ABD05_07790, ABD05_33850.
(8) L-Histidinol phosphate => L-Histidinol. L-Histidinol phosphate + H2O <=> L-Histidinol + Orthophosphate (R03013, EC 3.1.3.15). Catalysed by histidinol-phosphatase: ABD05_09360.
(9) L-Histidinol => L-Histidinal. L-Histidinol + NAD+ <=> L-Histidinal + NADH + H+ (R03012, EC 1.1.1.23). Catalysed by histidinol dehydrogenase: ABD05_07785.
(10) L-Histidinal => L-Histidine. L-Histidinal + H2O + NAD+ <=> L-Histidine + NADH + H+ (R01163, EC 1.1.1.23). Catalysed by histidinol dehydrogenase: ABD05_07785.

[Histidine degradation, histidine => N-formiminoglutamate => glutamate (module M00045, complete in this genome)]
(1) L-Histidine => Urocanate. L-Histidine <=> Urocanate + Ammonia (R01168, EC 4.3.1.3). Catalysed by histidine ammonia-lyase: ABD05_00780, ABD05_32465.
(2) Urocanate => 4-Imidazolone-5-propanoate. 4-Imidazolone-5-propanoate <=> Urocanate + H2O (R02914, EC 4.2.1.49). Catalysed by urocanate hydratase: ABD05_00770.
(3) 4-Imidazolone-5-propanoate => N-Formimino-L-glutamate. 4-Imidazolone-5-propanoate + H2O <=> N-Formimino-L-glutamate (R02288, EC 3.5.2.7). Catalysed by imidazolonepropionase: ABD05_00760.
(4) N-Formimino-L-glutamate => N-Formyl-L-glutamate. N-Formimino-L-glutamate + H2O <=> N-Formyl-L-glutamate + Ammonia (R02286, EC 3.5.3.13). Catalysed by formimidoylglutamate deiminase: ABD05_00755.
(5) N-Formyl-L-glutamate => L-Glutamate. N-Formyl-L-glutamate + H2O <=> Formate + L-Glutamate (R00525, EC 3.5.1.68). Catalysed by N-formylglutamate deformylase: ABD05_00750.

[Further reactions]
  L-Glutamate + L-Cysteine => gamma-L-Glutamyl-L-cysteine. ATP + L-Glutamate + L-Cysteine <=> ADP + Orthophosphate + gamma-L-Glutamyl-L-cysteine (R00894, EC 6.3.2.2). Catalysed by glutamate---cysteine ligase: ABD05_04360, ABD05_05835.
  L-Histidine => Hercynine. L-Histidine + 3 S-Adenosyl-L-methionine + H+ <=> Hercynine + 3 S-Adenosyl-L-homocysteine (R01169, EC 2.1.1.44). Catalysed by L-histidine Nalpha-methyltransferase: ABD05_06170.
  Imidazole-4-acetaldehyde => Imidazole-4-acetate. Imidazole-4-acetaldehyde + NAD+ + H2O <=> Imidazole-4-acetate + NADH + H+ (R04065, EC 1.2.1.3). Catalysed by aldehyde dehydrogenase (NAD+): ABD05_02115, ABD05_14905, ABD05_22530, ABD05_33230, ABD05_34095.
  N-Methylhistamine => Methylimidazole acetaldehyde. N-Methylhistamine + H2O + Oxygen <=> Methylimidazole acetaldehyde + Ammonia + Hydrogen peroxide (R04674, EC 1.4.3.4). Catalysed by monoamine oxidase: ABD05_20645, ABD05_20695.

[Modules complete in this genome]
  Histidine biosynthesis, PRPP => histidine (M00026)
  Histidine degradation, histidine => N-formiminoglutamate => glutamate (M00045)
